Organism: Manihot esculenta
Source: MapMan bin assignment (MapMan store resource 540)

Genes assigned to this bin (1):
- LOC110610107 (general transcription and DNA repair factor IIH subunit TFB4)

MapMan bin: RNA biosynthesis > RNA polymerase II-dependent transcription > transcription initiation > TFIIh basal transcription factor complex > core module > component TFB4
Identifier: 15.3.3.5.1.6
Parent bin: RNA biosynthesis > RNA polymerase II-dependent transcription > transcription initiation > TFIIh basal transcription factor complex > core module
